Regulon: Carubv10004390m.g targets
Species: Capsella rubella
Database: PlantRegMap
Method: promoter scan with the factor's binding motif, no further support

Genes with the motif in their promoter (330):
Carubv10023887m.g, Carubv10011724m.g, Carubv10001043m.g, Carubv10014854m.g, Carubv10023419m.g, Carubv10000423m.g, Carubv10005724m.g, Carubv10003510m.g, Carubv10027978m.g, Carubv10018000m.g, Carubv10024784m.g, Carubv10012567m.g, Carubv10006300m.g, Carubv10022252m.g, Carubv10008628m.g, Carubv10014946m.g, Carubv10009210m.g, Carubv10021007m.g, Carubv10003648m.g, Carubv10013399m.g, Carubv10023874m.g, Carubv10022656m.g, Carubv10028495m.g, Carubv10017695m.g, Carubv10017610m.g,
Carubv10023608m.g, Carubv10019404m.g, Carubv10011280m.g, Carubv10028212m.g, Carubv10026084m.g, Carubv10012695m.g, Carubv10017200m.g, Carubv10001978m.g, Carubv10003598m.g, Carubv10023810m.g, Carubv10010281m.g, Carubv10013862m.g, Carubv10025419m.g, Carubv10004612m.g, Carubv10027082m.g, Carubv10027945m.g, Carubv10007601m.g, Carubv10014536m.g, Carubv10010816m.g, Carubv10017943m.g, Carubv10017853m.g, Carubv10020921m.g, Carubv10016392m.g, Carubv10000108m.g, Carubv10007139m.g,
Carubv10019037m.g, Carubv10010500m.g, Carubv10005649m.g, Carubv10026775m.g, Carubv10028018m.g, Carubv10004697m.g, Carubv10023044m.g, Carubv10014655m.g, Carubv10026170m.g, Carubv10017418m.g, Carubv10002289m.g, Carubv10004240m.g, Carubv10005968m.g, Carubv10016491m.g, Carubv10012425m.g, Carubv10008831m.g, Carubv10011140m.g, Carubv10017360m.g, Carubv10002761m.g, Carubv10010843m.g, Carubv10022571m.g, Carubv10024319m.g, Carubv10003079m.g, Carubv10014995m.g, Carubv10013560m.g,
Carubv10016691m.g, Carubv10001784m.g, Carubv10004061m.g, Carubv10012656m.g, Carubv10027729m.g, Carubv10019157m.g, Carubv10021676m.g, Carubv10018852m.g, Carubv10000492m.g, Carubv10025872m.g, Carubv10021591m.g, Carubv10013117m.g, Carubv10002694m.g, Carubv10026916m.g, Carubv10010821m.g, Carubv10020752m.g, Carubv10019813m.g, Carubv10018453m.g, Carubv10027057m.g, Carubv10015459m.g, Carubv10006270m.g, Carubv10016761m.g, Carubv10008650m.g, Carubv10019350m.g, Carubv10015477m.g,
Carubv10018704m.g, Carubv10006368m.g, Carubv10019239m.g, Carubv10028081m.g, Carubv10023540m.g, Carubv10007064m.g, Carubv10001878m.g, Carubv10027813m.g, Carubv10016771m.g, Carubv10011747m.g, Carubv10011873m.g, Carubv10006912m.g, Carubv10007172m.g, Carubv10028185m.g, Carubv10015463m.g, Carubv10002238m.g, Carubv10002821m.g, Carubv10013506m.g, Carubv10025282m.g, Carubv10000014m.g, Carubv10013971m.g, Carubv10022451m.g, Carubv10016723m.g, Carubv10008274m.g, Carubv10000427m.g,
Carubv10022197m.g, Carubv10014823m.g, Carubv10027866m.g, Carubv10021273m.g, Carubv10009668m.g, Carubv10006009m.g, Carubv10018434m.g, Carubv10000700m.g, Carubv10011633m.g, Carubv10019875m.g, Carubv10000472m.g, Carubv10012752m.g, Carubv10014609m.g, Carubv10013125m.g, Carubv10019547m.g, Carubv10024826m.g, Carubv10000369m.g, Carubv10012635m.g, Carubv10008151m.g, Carubv10016271m.g, Carubv10022196m.g, Carubv10017960m.g, Carubv10000201m.g, Carubv10004877m.g, Carubv10002766m.g,
Carubv10003621m.g, Carubv10018803m.g, Carubv10013641m.g, Carubv10015401m.g, Carubv10011477m.g, Carubv10007850m.g, Carubv10000409m.g, Carubv10010213m.g, Carubv10016463m.g, Carubv10023399m.g, Carubv10023545m.g, Carubv10001713m.g, Carubv10011369m.g, Carubv10002019m.g, Carubv10020051m.g, Carubv10017031m.g, Carubv10022406m.g, Carubv10026311m.g, Carubv10023706m.g, Carubv10017570m.g, Carubv10013742m.g, Carubv10026660m.g, Carubv10003620m.g, Carubv10011156m.g, Carubv10021263m.g,
Carubv10014675m.g, Carubv10013906m.g, Carubv10023651m.g, Carubv10022179m.g, Carubv10000547m.g, Carubv10020242m.g, Carubv10027239m.g, Carubv10002763m.g, Carubv10018989m.g, Carubv10023135m.g, Carubv10001824m.g, Carubv10020803m.g, Carubv10000690m.g, Carubv10012291m.g, Carubv10005545m.g, Carubv10017352m.g, Carubv10006922m.g, Carubv10013479m.g, Carubv10017240m.g, Carubv10006926m.g, Carubv10006486m.g, Carubv10014737m.g, Carubv10011473m.g, Carubv10011311m.g, Carubv10016179m.g,
Carubv10013503m.g, Carubv10018878m.g, Carubv10018308m.g, Carubv10014407m.g, Carubv10001365m.g, Carubv10008175m.g, Carubv10005132m.g, Carubv10014612m.g, Carubv10014976m.g, Carubv10028280m.g, Carubv10016830m.g, Carubv10008773m.g, Carubv10012891m.g, Carubv10000124m.g, Carubv10011624m.g, Carubv10008195m.g, Carubv10028618m.g, Carubv10007493m.g, Carubv10022240m.g, Carubv10006530m.g, Carubv10025999m.g, Carubv10018660m.g, Carubv10020375m.g, Carubv10017380m.g, Carubv10027669m.g,
Carubv10020144m.g, Carubv10008790m.g, Carubv10016814m.g, Carubv10022104m.g, Carubv10022215m.g, Carubv10022769m.g, Carubv10016817m.g, Carubv10007228m.g, Carubv10022295m.g, Carubv10007129m.g, Carubv10008240m.g, Carubv10021693m.g, Carubv10024318m.g, Carubv10007536m.g, Carubv10021117m.g, Carubv10012022m.g, Carubv10021210m.g, Carubv10017641m.g, Carubv10016067m.g, Carubv10010975m.g, Carubv10022590m.g, Carubv10014731m.g, Carubv10027701m.g, Carubv10002618m.g, Carubv10019979m.g,
Carubv10016435m.g, Carubv10028077m.g, Carubv10025046m.g, Carubv10013337m.g, Carubv10008000m.g, Carubv10022666m.g, Carubv10019091m.g, Carubv10028058m.g, Carubv10016097m.g, Carubv10024190m.g, Carubv10022132m.g, Carubv10027872m.g, Carubv10015746m.g, Carubv10023415m.g, Carubv10013054m.g, Carubv10021358m.g, Carubv10009639m.g, Carubv10003932m.g, Carubv10004591m.g, Carubv10027887m.g, Carubv10012227m.g, Carubv10027682m.g, Carubv10015850m.g, Carubv10015896m.g, Carubv10007503m.g,
Carubv10014442m.g, Carubv10025732m.g, Carubv10015115m.g, Carubv10007605m.g, Carubv10024773m.g, Carubv10013209m.g, Carubv10024768m.g, Carubv10004837m.g, Carubv10018771m.g, Carubv10000482m.g, Carubv10001744m.g, Carubv10016059m.g, Carubv10000870m.g, Carubv10022086m.g, Carubv10017341m.g, Carubv10021901m.g, Carubv10001436m.g, Carubv10023012m.g, Carubv10023083m.g, Carubv10008813m.g, Carubv10021814m.g, Carubv10017734m.g, Carubv10025191m.g, Carubv10016509m.g, Carubv10003606m.g,
Carubv10026000m.g, Carubv10025744m.g, Carubv10012344m.g, Carubv10016455m.g, Carubv10019425m.g, Carubv10010685m.g, Carubv10002734m.g, Carubv10026642m.g, Carubv10023098m.g, Carubv10016074m.g, Carubv10010495m.g, Carubv10010248m.g, Carubv10026079m.g, Carubv10027032m.g, Carubv10003480m.g, Carubv10001469m.g, Carubv10023933m.g, Carubv10027894m.g, Carubv10014766m.g, Carubv10026833m.g, Carubv10022665m.g, Carubv10018893m.g, Carubv10018005m.g, Carubv10004355m.g, Carubv10009689m.g,
Carubv10022842m.g, Carubv10016003m.g, Carubv10013664m.g, Carubv10025258m.g, Carubv10010679m.g
